One subsystem of Gut microbiome atlas model msp_1267, a genome-scale metabolic model of unclassified Ruminococcaceae (metagenomic species pangenome msp_1267): 5 reactions.
The model file names no subsystems; reactions are grouped by the subsystem or pathway that their identifiers have in BiGG, VMH, KEGG or MetaCyc, so a group may be only a fragment of its pathway.

- NH3 + L-Glutamate => 2 H2O + H+ + 4-Amino-4-cyanobutanoic acid in the cytosol. gamma-Amino-gamma-cyanobutanoate aminohydrolase (EC 3.5.5.1), no gene assigned.
- H2O + (R)-Amygdalin => D-Glucose + (R)-Prunasin in the cytosol. amygdalin beta-glucosidase (EC 3.2.1.117), no gene assigned.
- H2O + (R)-Prunasin => D-Glucose + Mandelonitrile in the cytosol. (R)-Prunasin beta-D-glucohydrolase (EC 3.2.1.118), no gene assigned.
- NH3 + Alanine => 2 H2O + H+ + alpha-Aminopropiononitrile in the cytosol. alpha-Aminopropiononitrile aminohydrolase (EC 3.5.5.1), no gene assigned.
- NH3 + L-Alanine => 2 H2O + H+ + alpha-Aminopropiononitrile in the cytosol. nitrilase (EC 3.5.5.1), no gene assigned.

Subsystem: Cyanoamino acid metabolism